Organism: Cenchrus purpureus
Source: MapMan bin assignment (PLAZA 5.0)

Genes assigned to this bin (2):
- GWHGAORA041479
- GWHGAORA063869

MapMan bin: RNA processing > organelle machinery > pre-mRNA splicing > plastidial RNA splicing > group-II intron splicing > CRS2-CAF splicing factor complexes > component CRS2
Identifier: 16.11.4.1.1.9.1
Parent bin: RNA processing > organelle machinery > pre-mRNA splicing > plastidial RNA splicing > group-II intron splicing > CRS2-CAF splicing factor complexes
